Organism: Salicibibacter kimchii. Proteins placed by automatic annotation (unreviewed entries).

Sub-pathway: (S)-malate from fumarate
Step 1 of 1: fumarate hydratase (EC 4.2.1.2). Genes: fumC (DT065_06095, A0A345BXF2)
  (S)-malate = fumarate + H2O [RHEA:12460]

Sub-pathway: oxaloacetate from (S)-malate (quinone route)
Step 1 of 1: malate dehydrogenase (quinone) (EC 1.1.5.4). Genes: mqo (DT065_09430, A0A345C412)
  (S)-malate + a quinone = a quinol + oxaloacetate [RHEA:46012]

Sub-pathway: isocitrate from oxaloacetate
Step 1 of 2: citrate synthase (unknown stereospecificity) (EC 2.3.3.16); citrate (Si)-synthase (EC 2.3.3.1). Genes: DT065_07820 (A0A345BYB0), DT065_17320 (A0A345C2Z0)
  oxaloacetate + acetyl-CoA + H2O = citrate + CoA + H(+) [RHEA:16845]
Step 2 of 2: aconitate hydratase (EC 4.2.1.3). Genes: acnA (DT065_02670, A0A345BVP1), DT065_13480 (A0A345C132)
  citrate = D-threo-isocitrate [RHEA:10336]

Sub-pathway: succinate from succinyl-CoA (ligase route)
Step 1 of 1: succinate--CoA ligase (ADP-forming) (EC 6.2.1.5); succinate--CoA ligase (GDP-forming) (EC 6.2.1.4). Genes: sucD (DT065_03330, A0A345BW13), sucC (DT065_03335, A0A345BW14)
  succinate + ATP + CoA = succinyl-CoA + ADP + phosphate [RHEA:17661]
  GTP + succinate + CoA = succinyl-CoA + GDP + phosphate [RHEA:22120]

Not placed at a step:
Other members. Genes: DT065_04150 (A0A345BWF8)

Pathway: tricarboxylic acid cycle (carbohydrate metabolism) in Salicibibacter kimchii.
